Organism: Zoysia pacifica
Source: PlantRegMap (part 2 of 2)
Method: promoter motif matches that lie in conserved elements or pass the FunTFBS conservation filter

Targets with a motif in a conserved element, continued:
Zpz_sc03144.1.g00080.1.sm.mk, Zpz_sc00130.1.g00630.1.am.mk, Zpz_sc01720.1.g00090.1.sm.mk, Zpz_sc00130.1.g00320.1.sm.mkhc, Zpz_sc00216.1.g00140.1.am.mk, Zpz_sc00713.1.g00140.1.am.mk, Zpz_sc00904.1.g00010.1.am.mk, Zpz_sc00375.1.g00150.1.sm.mkhc, Zpz_sc00111.1.g00610.1.am.mkhc, Zpz_sc00412.1.g00110.1.am.mk, Zpz_sc00016.1.g00210.1.sm.mkhc, Zpz_sc02804.1.g00040.1.sm.mk, Zpz_sc01146.1.g00260.1.sm.mk, Zpz_sc00464.1.g00050.1.sm.mkhc, Zpz_sc01733.1.g00030.1.sm.mkhc, Zpz_sc01828.1.g00110.1.sm.mk, Zpz_sc00697.1.g00400.1.am.mkhc, Zpz_sc01749.1.g00060.1.am.mk, Zpz_sc02333.1.g00080.1.es.mkhc, Zpz_sc04533.1.g00010.1.am.mk, Zpz_sc00699.1.g00220.1.sm.mkhc, Zpz_sc00232.1.g00560.1.am.mk, Zpz_sc02356.1.g00010.1.sm.mk, Zpz_sc00429.1.g00030.1.am.mk, Zpz_sc00090.1.g00070.1.am.mk,
Zpz_sc00535.1.g00130.1.sm.mkhc, Zpz_sc00189.1.g00230.1.sm.mk, Zpz_sc00525.1.g00020.1.sm.mkhc, Zpz_sc00274.1.g00320.1.sm.mkhc, Zpz_sc00435.1.g00370.1.sm.mkhc, Zpz_sc00036.1.g01110.1.sm.mk, Zpz_sc00026.1.g00080.1.sm.mkhc, Zpz_sc01543.1.g00050.1.sm.mk, Zpz_sc03950.1.g00020.1.sm.mkhc, Zpz_sc00582.1.g00040.1.sm.mkhc, Zpz_sc00151.1.g00030.1.am.mk, Zpz_sc00855.1.g00150.1.sm.mk, Zpz_sc02922.1.g00040.1.sm.mk, Zpz_sc00115.1.g00190.1.am.mk, Zpz_sc01733.1.g00050.1.am.mk, Zpz_sc01114.1.g00060.1.sm.mkhc, Zpz_sc00137.1.g00360.1.am.mkhc, Zpz_sc02808.1.g00020.1.sm.mkhc, Zpz_sc00058.1.g00310.1.am.mk, Zpz_sc00012.1.g00690.1.am.mk, Zpz_sc00024.1.g00560.1.sm.mkhc, Zpz_sc02528.1.g00100.1.sm.mkhc, Zpz_sc00421.1.g00020.1.sm.mk, Zpz_sc00301.1.g00190.1.sm.mkhc, Zpz_sc00304.1.g00190.1.sm.mk,
Zpz_sc01341.1.g00030.1.am.mk, Zpz_sc00535.1.g00350.1.sm.mk, Zpz_sc00774.1.g00270.1.am.mk, Zpz_sc03941.1.g00020.1.sm.mk, Zpz_sc00275.1.g00450.1.sm.mkhc, Zpz_sc00350.1.g00380.1.sm.mkhc, Zpz_sc00628.1.g00320.1.am.mk, Zpz_sc00244.1.g00280.1.sm.mk, Zpz_sc01775.1.g00070.1.sm.mkhc, Zpz_sc01309.1.g00060.1.sm.mkhc, Zpz_sc00915.1.g00070.1.sm.mkhc, Zpz_sc01592.1.g00050.1.am.mkhc, Zpz_sc02688.1.g00070.1.sm.mkhc, Zpz_sc01003.1.g00220.1.sm.mkhc, Zpz_sc04245.1.g00030.1.am.mk, Zpz_sc02894.1.g00040.1.sm.mkhc, Zpz_sc00124.1.g00280.1.am.mkhc, Zpz_sc03194.1.g00020.1.am.mk, Zpz_sc00889.1.g00300.1.am.mkhc, Zpz_sc02447.1.g00100.1.sm.mk, Zpz_sc02996.1.g00130.1.sm.mkhc, Zpz_sc03262.1.g00060.1.sm.mk, Zpz_sc02060.1.g00080.1.sm.mk, Zpz_sc00115.1.g00180.1.am.mk, Zpz_sc00861.1.g00020.1.sm.mkhc,
Zpz_sc02639.1.g00010.1.am.mk, Zpz_sc02116.1.g00100.1.am.mkhc, Zpz_sc00861.1.g00050.1.sm.mkhc, Zpz_sc03496.1.g00080.1.sm.mkhc, Zpz_sc00851.1.g00180.1.sm.mkhc, Zpz_sc01482.1.g00090.1.sm.mk, Zpz_sc00687.1.g00190.1.am.mkhc, Zpz_sc00911.1.g00220.1.am.mkhc, Zpz_sc00115.1.g00030.1.sm.mkhc, Zpz_sc00110.1.g00610.1.am.mkhc, Zpz_sc00127.1.g00420.1.sm.mkhc, Zpz_sc00121.1.g00640.1.sm.mkhc, Zpz_sc01039.1.g00070.1.sm.mkhc, Zpz_sc00109.1.g00570.1.sm.mkhc, Zpz_sc00224.1.g00230.1.sm.mkhc, Zpz_sc00031.1.g00310.1.am.mkhc, Zpz_sc00981.1.g00020.1.am.mk, Zpz_sc00286.1.g00420.1.am.mk, Zpz_sc00966.1.g00270.1.am.mk, Zpz_sc00172.1.g00180.1.sm.mkhc, Zpz_sc02259.1.g00040.1.am.mk, Zpz_sc01445.1.g00110.1.sm.mk, Zpz_sc00403.1.g00210.1.sm.mkhc, Zpz_sc01216.1.g00070.1.sm.mk, Zpz_sc00279.1.g00460.1.sm.mkhc,
Zpz_sc00918.1.g00030.1.sm.mk, Zpz_sc00053.1.g00050.1.am.mk, Zpz_sc00036.1.g00200.1.am.mk, Zpz_sc00532.1.g00310.1.sm.mk, Zpz_sc00385.1.g00570.1.sm.mk, Zpz_sc01619.1.g00160.1.sm.mkhc, Zpz_sc00823.1.g00200.1.sm.mk, Zpz_sc00166.1.g00010.1.sm.mk, Zpz_sc01486.1.g00050.1.am.mk, Zpz_sc00121.1.g00510.1.sm.mk, Zpz_sc00033.1.g00210.1.am.mk, Zpz_sc02925.1.g00040.1.am.mk, Zpz_sc04878.1.g00010.1.am.mk, Zpz_sc00020.1.g00980.1.am.mk, Zpz_sc01603.1.g00060.1.sm.mkhc, Zpz_sc00615.1.g00130.1.am.mk, Zpz_sc00578.1.g00020.1.sm.mk, Zpz_sc03423.1.g00030.1.am.mkhc, Zpz_sc03394.1.g00050.1.sm.mk, Zpz_sc01309.1.g00040.1.sm.mk, Zpz_sc00908.1.g00180.1.es.mkhc, Zpz_sc01437.1.g00020.1.am.mk, Zpz_sc02594.1.g00090.1.sm.mkhc, Zpz_sc00942.1.g00010.1.am.mk, Zpz_sc00598.1.g00260.1.sm.mk,
Zpz_sc00035.1.g00760.1.sm.mk, Zpz_sc00069.1.g00110.1.sm.mk, Zpz_sc01515.1.g00030.1.am.mk, Zpz_sc02897.1.g00060.1.sm.mk, Zpz_sc05033.1.g00010.1.am.mk, Zpz_sc00841.1.g00220.1.sm.mk, Zpz_sc03660.1.g00010.1.sm.mkhc, Zpz_sc02393.1.g00060.1.am.mk, Zpz_sc00045.1.g00160.1.am.mk, Zpz_sc00857.1.g00300.1.sm.mkhc, Zpz_sc00318.1.g00260.1.am.mk, Zpz_sc00816.1.g00030.1.sm.mk, Zpz_sc03118.1.g00050.1.sm.mk, Zpz_sc03437.1.g00010.1.sm.mkhc, Zpz_sc04642.1.g00020.1.sm.mk, Zpz_sc02421.1.g00050.1.sm.mkhc, Zpz_sc00481.1.g00170.1.sm.mkhc, Zpz_sc00003.1.g00900.1.sm.mkhc, Zpz_sc00110.1.g00010.1.sm.mk, Zpz_sc03727.1.g00010.1.sm.mkhc, Zpz_sc04512.1.g00040.1.am.mk, Zpz_sc03434.1.g00020.1.am.mk, Zpz_sc01134.1.g00030.1.sm.mk, Zpz_sc00389.1.g00380.1.am.mkhc, Zpz_sc00109.1.g00100.1.sm.mk,
Zpz_sc03360.1.g00080.1.am.mk, Zpz_sc02434.1.g00020.1.sm.mk, Zpz_sc00565.1.g00360.1.sm.mk, Zpz_sc00341.1.g00070.1.sm.mkhc, Zpz_sc00746.1.g00210.1.sm.mkhc, Zpz_sc03401.1.g00010.1.sm.mk, Zpz_sc01446.1.g00140.1.sm.mk, Zpz_sc00530.1.g00270.1.am.mkhc, Zpz_sc00883.1.g00230.1.sm.mkhc, Zpz_sc03931.1.g00020.1.am.mk, Zpz_sc00501.1.g00140.1.sm.mkhc, Zpz_sc02291.1.g00020.1.sm.mkhc, Zpz_sc04071.1.g00010.1.am.mk, Zpz_sc02207.1.g00050.1.sm.mkhc, Zpz_sc00461.1.g00260.1.am.mk, Zpz_sc00150.1.g00380.1.sm.mkhc, Zpz_sc00017.1.g00150.1.sm.mkhc, Zpz_sc00276.1.g00130.1.am.mkhc, Zpz_sc01062.1.g00040.1.am.mk, Zpz_sc01432.1.g00140.1.sm.mkhc, Zpz_sc00110.1.g00470.1.sm.mk, Zpz_sc02480.1.g00050.1.am.mk, Zpz_sc03310.1.g00050.1.sm.mkhc, Zpz_sc04707.1.g00050.1.am.mk, Zpz_sc00095.1.g00380.1.sm.mkhc,
Zpz_sc00267.1.g00060.1.am.mk, Zpz_sc00841.1.g00230.1.am.mkhc, Zpz_sc00863.1.g00130.1.sm.mk, Zpz_sc00966.1.g00280.1.sm.mkhc, Zpz_sc00269.1.g00130.1.sm.mk, Zpz_sc00027.1.g00430.1.am.mk, Zpz_sc02060.1.g00070.1.am.mk, Zpz_sc01266.1.g00060.1.am.mk, Zpz_sc00360.1.g00320.1.am.mk, Zpz_sc01033.1.g00170.1.am.mk, Zpz_sc01435.1.g00100.1.sm.mkhc, Zpz_sc00472.1.g00180.1.sm.mkhc, Zpz_sc00200.1.g00310.1.sm.mk, Zpz_sc02416.1.g00160.1.sm.mkhc, Zpz_sc00399.1.g00240.1.sm.mkhc, Zpz_sc01489.1.g00020.1.am.mk, Zpz_sc00509.1.g00320.1.am.mk, Zpz_sc00703.1.g00110.1.sm.mkhc, Zpz_sc00002.1.g00580.1.sm.mkhc, Zpz_sc01126.1.g00290.1.am.mk, Zpz_sc00046.1.g00660.1.sm.mkhc, Zpz_sc00236.1.g00340.1.sm.mkhc, Zpz_sc00030.1.g00500.1.sm.mk, Zpz_sc01055.1.g00090.1.sm.mkhc, Zpz_sc00543.1.g00050.1.sm.mkhc,
Zpz_sc00856.1.g00230.1.am.mk, Zpz_sc00130.1.g00390.1.am.mkhc, Zpz_sc01901.1.g00160.1.am.mk, Zpz_sc00485.1.g00150.1.sm.mkhc, Zpz_sc00448.1.g00170.1.am.mkhc, Zpz_sc00309.1.g00410.1.sm.mk, Zpz_sc00840.1.g00010.1.sm.mk, Zpz_sc00476.1.g00260.1.sm.mkhc, Zpz_sc02997.1.g00030.1.am.mk, Zpz_sc00865.1.g00240.1.sm.mkhc, Zpz_sc00172.1.g00110.1.am.mkhc, Zpz_sc00777.1.g00110.1.sm.mkhc, Zpz_sc00164.1.g00510.1.am.mk, Zpz_sc00004.1.g00330.1.sm.mkhc, Zpz_sc01506.1.g00050.1.sm.mk, Zpz_sc00327.1.g00170.1.am.mk, Zpz_sc00301.1.g00260.1.am.mkhc, Zpz_sc01681.1.g00140.1.am.mkhc, Zpz_sc00237.1.g00230.1.sm.mkhc, Zpz_sc01519.1.g00030.1.es.mkhc, Zpz_sc01170.1.g00140.1.am.mk, Zpz_sc01498.1.g00040.1.sm.mk, Zpz_sc02054.1.g00050.1.sm.mk, Zpz_sc00800.1.g00220.1.am.mk, Zpz_sc00021.1.g00460.1.sm.mk,
Zpz_sc00171.1.g00290.1.sm.mkhc, Zpz_sc00708.1.g00020.1.sm.mkhc, Zpz_sc04941.1.g00010.1.sm.mk, Zpz_sc01126.1.g00020.1.sm.mkhc, Zpz_sc02839.1.g00050.1.am.mk, Zpz_sc00016.1.g00710.1.sm.mk, Zpz_sc00576.1.g00110.1.am.mk, Zpz_sc03314.1.g00050.1.sm.mk, Zpz_sc01533.1.g00050.1.am.mk, Zpz_sc00041.1.g00460.1.sm.mk, Zpz_sc02922.1.g00010.1.am.mk, Zpz_sc00793.1.g00090.1.sm.mkhc, Zpz_sc02036.1.g00040.1.sm.mkhc, Zpz_sc00506.1.g00010.1.sm.mkhc, Zpz_sc00052.1.g00190.1.sm.mkhc, Zpz_sc00546.1.g00060.1.am.mkhc, Zpz_sc00986.1.g00240.1.sm.mkhc, Zpz_sc00242.1.g00440.1.sm.mkhc, Zpz_sc00111.1.g00040.1.sm.mk, Zpz_sc01955.1.g00100.1.am.mk, Zpz_sc00271.1.g00190.1.am.mk, Zpz_sc01755.1.g00050.1.am.mkhc, Zpz_sc00649.1.g00010.1.am.mk, Zpz_sc00097.1.g00560.1.sm.mkhc, Zpz_sc02243.1.g00010.1.sm.mk,
Zpz_sc03658.1.g00070.1.am.mk, Zpz_sc00002.1.g01820.1.sm.mk, Zpz_sc00007.1.g00910.1.sm.mk, Zpz_sc01318.1.g00080.1.sm.mk, Zpz_sc03881.1.g00010.1.am.mk, Zpz_sc00193.1.g00100.1.sm.mk, Zpz_sc05077.1.g00010.1.am.mk, Zpz_sc00286.1.g00450.1.am.mk, Zpz_sc00003.1.g00210.1.sm.mkhc, Zpz_sc00783.1.g00080.1.am.mkhc, Zpz_sc00774.1.g00160.1.sm.mkhc, Zpz_sc00481.1.g00230.1.am.mkhc, Zpz_sc02636.1.g00030.1.sm.mk, Zpz_sc01151.1.g00110.1.am.mk, Zpz_sc00115.1.g00590.1.sm.mk, Zpz_sc01731.1.g00020.1.am.mk, Zpz_sc00080.1.g00270.1.sm.mk, Zpz_sc01038.1.g00060.1.sm.mkhc, Zpz_sc00346.1.g00530.1.sm.mk, Zpz_sc02607.1.g00090.1.am.mkhc, Zpz_sc00040.1.g00680.1.am.mkhc, Zpz_sc00029.1.g00920.1.sm.mk, Zpz_sc04197.1.g00050.1.am.mk, Zpz_sc00309.1.g00070.1.sm.mk, Zpz_sc00016.1.g00150.1.sm.mk,
Zpz_sc01856.1.g00130.1.am.mk, Zpz_sc01162.1.g00190.1.sm.mkhc, Zpz_sc00918.1.g00040.1.am.mk, Zpz_sc01722.1.g00040.1.sm.mkhc, Zpz_sc02987.1.g00090.1.sm.mk, Zpz_sc00363.1.g00390.1.sm.mk, Zpz_sc00263.1.g00080.1.es.mkhc, Zpz_sc00906.1.g00110.1.sm.mkhc, Zpz_sc00816.1.g00060.1.am.mk, Zpz_sc00311.1.g00100.1.am.mk, Zpz_sc00164.1.g00410.1.sm.mk, Zpz_sc01074.1.g00180.1.am.mk, Zpz_sc00367.1.g00130.1.sm.mkhc, Zpz_sc00077.1.g00750.1.sm.mk, Zpz_sc00227.1.g00220.1.sm.mkhc, Zpz_sc05077.1.g00030.1.sm.mk, Zpz_sc00072.1.g00060.1.sm.mkhc, Zpz_sc02189.1.g00060.1.sm.mkhc, Zpz_sc00456.1.g00050.1.am.mk, Zpz_sc00146.1.g00590.1.sm.mkhc, Zpz_sc01456.1.g00020.1.sm.mkhc, Zpz_sc01287.1.g00160.1.am.mk, Zpz_sc01782.1.g00010.1.sm.mk, Zpz_sc01083.1.g00140.1.am.mk, Zpz_sc02171.1.g00060.1.sm.mk,
Zpz_sc01912.1.g00020.1.sm.mk, Zpz_sc00614.1.g00230.1.am.mk, Zpz_sc04272.1.g00010.1.am.mkhc, Zpz_sc02382.1.g00050.1.am.mk, Zpz_sc00382.1.g00320.1.sm.mkhc, Zpz_sc03114.1.g00070.1.am.mk, Zpz_sc01452.1.g00040.1.am.mk, Zpz_sc01106.1.g00150.1.am.mk, Zpz_sc00591.1.g00260.1.sm.mkhc, Zpz_sc02580.1.g00080.1.sm.mkhc, Zpz_sc04374.1.g00030.1.am.mk, Zpz_sc00237.1.g00500.1.am.mk, Zpz_sc02412.1.g00010.1.am.mk, Zpz_sc00263.1.g00090.1.am.mk, Zpz_sc05071.1.g00010.1.am.mk, Zpz_sc00981.1.g00040.1.am.mk, Zpz_sc01317.1.g00200.1.am.mk, Zpz_sc00553.1.g00090.1.sm.mk, Zpz_sc00699.1.g00140.1.am.mk, Zpz_sc00012.1.g00880.1.am.mk, Zpz_sc00289.1.g00350.1.sm.mkhc, Zpz_sc03232.1.g00050.1.sm.mkhc, Zpz_sc00120.1.g00230.1.sm.mkhc, Zpz_sc01128.1.g00300.1.am.mk, Zpz_sc00927.1.g00260.1.am.mkhc,
Zpz_sc02720.1.g00090.1.am.mk, Zpz_sc00363.1.g00160.1.am.mkhc, Zpz_sc00192.1.g00360.1.sm.mkhc, Zpz_sc03660.1.g00050.1.sm.mk, Zpz_sc02434.1.g00010.1.am.mk, Zpz_sc00413.1.g00020.1.sm.mkhc, Zpz_sc01109.1.g00080.1.sm.mkhc, Zpz_sc03351.1.g00010.1.am.mk, Zpz_sc00119.1.g00340.1.am.mk, Zpz_sc00645.1.g00120.1.am.mk, Zpz_sc01232.1.g00010.1.sm.mk, Zpz_sc00527.1.g00200.1.sm.mkhc, Zpz_sc00079.1.g00310.1.am.mk, Zpz_sc05019.1.g00010.1.am.mk, Zpz_sc01256.1.g00070.1.sm.mkhc, Zpz_sc00565.1.g00350.1.am.mk, Zpz_sc02522.1.g00040.1.sm.mkhc, Zpz_sc00128.1.g00120.1.am.mk, Zpz_sc00809.1.g00080.1.sm.mkhc, Zpz_sc03894.1.g00020.1.am.mkhc, Zpz_sc00171.1.g00100.1.sm.mkhc, Zpz_sc01671.1.g00130.1.sm.mk, Zpz_sc00114.1.g00120.1.am.mk, Zpz_sc01162.1.g00170.1.am.mk, Zpz_sc02430.1.g00020.1.sm.mkhc,
Zpz_sc00066.1.g00070.1.sm.mkhc, Zpz_sc01190.1.g00270.1.am.mk, Zpz_sc01140.1.g00070.1.sm.mkhc, Zpz_sc02211.1.g00010.1.am.mk, Zpz_sc00033.1.g00200.1.am.mk, Zpz_sc00905.1.g00140.1.sm.mkhc, Zpz_sc00419.1.g00130.1.am.mkhc, Zpz_sc02720.1.g00080.1.am.mk, Zpz_sc01088.1.g00210.1.sm.mkhc, Zpz_sc00001.1.g00760.1.sm.mkhc, Zpz_sc00940.1.g00140.1.am.mkhc, Zpz_sc00088.1.g00520.1.am.mk, Zpz_sc00062.1.g00520.1.sm.mkhc, Zpz_sc00053.1.g00200.1.sm.mk, Zpz_sc00748.1.g00080.1.am.mk, Zpz_sc01891.1.g00010.1.sm.mkhc, Zpz_sc00466.1.g00010.1.sm.mk, Zpz_sc04642.1.g00010.1.am.mk, Zpz_sc00069.1.g00750.1.sm.mkhc, Zpz_sc00035.1.g00740.1.am.mk, Zpz_sc03056.1.g00050.1.am.mk, Zpz_sc00113.1.g00130.1.sm.mkhc, Zpz_sc01192.1.g00130.1.am.mkhc, Zpz_sc00003.1.g00340.1.sm.mkhc, Zpz_sc01504.1.g00040.1.am.mk,
Zpz_sc03144.1.g00090.1.am.mk, Zpz_sc00818.1.g00250.1.sm.mkhc, Zpz_sc02089.1.g00050.1.sm.mk, Zpz_sc00119.1.g00420.1.sm.mk, Zpz_sc00964.1.g00270.1.sm.mk, Zpz_sc03682.1.g00010.1.sm.mkhc, Zpz_sc00003.1.g00350.1.sm.mk, Zpz_sc02373.1.g00050.1.sm.mkhc, Zpz_sc00034.1.g00180.1.sm.mk, Zpz_sc00095.1.g00510.1.am.mkhc, Zpz_sc01551.1.g00020.1.sm.mk, Zpz_sc03601.1.g00060.1.sm.mk, Zpz_sc01185.1.g00130.1.am.mk, Zpz_sc00286.1.g00090.1.sm.mkhc, Zpz_sc00312.1.g00380.1.am.mk, Zpz_sc01608.1.g00220.1.am.mk, Zpz_sc02191.1.g00070.1.sm.mkhc, Zpz_sc00206.1.g00090.1.sm.mk, Zpz_sc00060.1.g00930.1.am.mkhc, Zpz_sc01986.1.g00040.1.am.mkhc, Zpz_sc00074.1.g00400.1.sm.mkhc, Zpz_sc02996.1.g00140.1.am.mk, Zpz_sc01986.1.g00020.1.sm.mk, Zpz_sc01731.1.g00010.1.am.mk, Zpz_sc02463.1.g00090.1.am.mk,
Zpz_sc00555.1.g00150.1.am.mk, Zpz_sc00206.1.g00070.1.sm.mkhc, Zpz_sc00034.1.g00390.1.am.mk, Zpz_sc05099.1.g00030.1.sm.mkhc, Zpz_sc00172.1.g00470.1.am.mk, Zpz_sc01545.1.g00090.1.am.mkhc, Zpz_sc01843.1.g00090.1.am.mk, Zpz_sc00017.1.g00770.1.sm.mk, Zpz_sc00481.1.g00360.1.am.mk, Zpz_sc00526.1.g00140.1.am.mk, Zpz_sc00058.1.g00870.1.sm.mkhc, Zpz_sc02228.1.g00040.1.sm.mkhc, Zpz_sc00521.1.g00330.1.sm.mkhc, Zpz_sc00840.1.g00020.1.am.mk, Zpz_sc02013.1.g00130.1.sm.mk, Zpz_sc00168.1.g00170.1.am.mk, Zpz_sc00283.1.g00130.1.am.mk, Zpz_sc00609.1.g00230.1.sm.mkhc, Zpz_sc01668.1.g00050.1.sm.mkhc, Zpz_sc00784.1.g00110.1.am.mk, Zpz_sc02717.1.g00080.1.am.mk, Zpz_sc01489.1.g00160.1.am.mk, Zpz_sc00658.1.g00190.1.am.mk, Zpz_sc00607.1.g00210.1.am.mk, Zpz_sc02152.1.g00040.1.sm.mkhc,
Zpz_sc02127.1.g00020.1.sm.mk, Zpz_sc00565.1.g00340.1.am.mk, Zpz_sc00739.1.g00020.1.am.mk, Zpz_sc00266.1.g00450.1.am.mk, Zpz_sc00235.1.g00070.1.sm.mk, Zpz_sc00092.1.g00470.1.am.mkhc, Zpz_sc01455.1.g00090.1.am.mk, Zpz_sc00666.1.g00160.1.am.mkhc, Zpz_sc00972.1.g00070.1.sm.mk, Zpz_sc00266.1.g00090.1.sm.mk, Zpz_sc00466.1.g00130.1.sm.mk, Zpz_sc00827.1.g00080.1.am.mk, Zpz_sc00080.1.g00190.1.sm.mk, Zpz_sc00850.1.g00010.1.sm.mkhc, Zpz_sc01097.1.g00010.1.am.mk, Zpz_sc04994.1.g00020.1.es.mkhc, Zpz_sc01563.1.g00040.1.am.mk, Zpz_sc00764.1.g00220.1.sm.mkhc, Zpz_sc02044.1.g00010.1.am.mk, Zpz_sc00660.1.g00210.1.am.mk, Zpz_sc02272.1.g00040.1.sm.mkhc, Zpz_sc00113.1.g00260.1.am.mk, Zpz_sc04744.1.g00010.1.am.mk, Zpz_sc00839.1.g00160.1.sm.mkhc, Zpz_sc01403.1.g00070.1.sm.mk,
Zpz_sc01357.1.g00190.1.sm.mkhc, Zpz_sc00466.1.g00120.1.sm.mk, Zpz_sc00339.1.g00170.1.sm.mkhc, Zpz_sc00928.1.g00030.1.am.mk, Zpz_sc02359.1.g00100.1.sm.mkhc, Zpz_sc00529.1.g00060.1.sm.mk, Zpz_sc00210.1.g00260.1.am.mkhc, Zpz_sc00520.1.g00030.1.sm.mkhc, Zpz_sc01719.1.g00090.1.sm.mkhc, Zpz_sc01122.1.g00190.1.sm.mk, Zpz_sc03682.1.g00030.1.am.mk, Zpz_sc01121.1.g00210.1.am.mk, Zpz_sc02772.1.g00030.1.sm.mkhc, Zpz_sc01020.1.g00170.1.am.mkhc, Zpz_sc00210.1.g00430.1.am.mk, Zpz_sc01506.1.g00030.1.am.mk, Zpz_sc04835.1.g00020.1.sm.mk, Zpz_sc00257.1.g00350.1.sm.mkhc, Zpz_sc00327.1.g00180.1.sm.mkhc, Zpz_sc00040.1.g00560.1.sm.mkhc, Zpz_sc01611.1.g00020.1.am.mk, Zpz_sc02132.1.g00040.1.sm.mk, Zpz_sc00030.1.g00250.1.sm.mkhc, Zpz_sc01236.1.g00110.1.sm.mkhc, Zpz_sc03894.1.g00030.1.am.mk,
Zpz_sc00979.1.g00020.1.am.mk, Zpz_sc00001.1.g01520.1.am.mk, Zpz_sc00523.1.g00150.1.sm.mk, Zpz_sc01733.1.g00110.1.sm.mk, Zpz_sc00007.1.g00590.1.sm.mkhc, Zpz_sc00268.1.g00070.1.am.mk, Zpz_sc00238.1.g00510.1.am.mkhc, Zpz_sc00077.1.g00860.1.am.mk, Zpz_sc00130.1.g00120.1.es.mkhc, Zpz_sc01146.1.g00170.1.sm.mkhc, Zpz_sc01087.1.g00240.1.sm.mkhc, Zpz_sc00060.1.g00880.1.sm.mkhc, Zpz_sc00165.1.g00530.1.sm.mk, Zpz_sc01373.1.g00060.1.am.mk, Zpz_sc00016.1.g01060.1.sm.mkhc, Zpz_sc00582.1.g00030.1.am.mk, Zpz_sc00235.1.g00130.1.am.mk, Zpz_sc01309.1.g00090.1.sm.mkhc, Zpz_sc00357.1.g00290.1.am.mkhc, Zpz_sc00514.1.g00210.1.sm.mkhc, Zpz_sc01659.1.g00050.1.sm.mk, Zpz_sc00890.1.g00010.1.sm.mk, Zpz_sc02894.1.g00050.1.am.mkhc, Zpz_sc00160.1.g00260.1.am.mk, Zpz_sc00096.1.g00400.1.sm.mk,
Zpz_sc00228.1.g00260.1.am.mk, Zpz_sc00187.1.g00470.1.am.mkhc, Zpz_sc00472.1.g00100.1.sm.mkhc, Zpz_sc00162.1.g00180.1.sm.mk, Zpz_sc03767.1.g00020.1.sm.mkhc, Zpz_sc04329.1.g00020.1.am.mk, Zpz_sc03811.1.g00060.1.am.mk, Zpz_sc01027.1.g00120.1.sm.mkhc, Zpz_sc01732.1.g00040.1.am.mk, Zpz_sc00016.1.g00180.1.am.mkhc, Zpz_sc00777.1.g00100.1.am.mk, Zpz_sc02493.1.g00100.1.am.mk, Zpz_sc01592.1.g00030.1.sm.mkhc, Zpz_sc01627.1.g00130.1.sm.mk, Zpz_sc00298.1.g00060.1.sm.mk, Zpz_sc00782.1.g00140.1.sm.mkhc, Zpz_sc00385.1.g00380.1.am.mk, Zpz_sc00443.1.g00020.1.am.mk, Zpz_sc00007.1.g00240.1.sm.mkhc, Zpz_sc01856.1.g00120.1.am.mk, Zpz_sc01141.1.g00020.1.am.mkhc, Zpz_sc00591.1.g00110.1.sm.mk, Zpz_sc00197.1.g00470.1.am.mk, Zpz_sc03033.1.g00020.1.sm.mk, Zpz_sc02069.1.g00050.1.am.mkhc,
Zpz_sc00899.1.g00040.1.sm.mk, Zpz_sc01761.1.g00070.1.sm.mk, Zpz_sc00356.1.g00310.1.sm.mkhc, Zpz_sc00939.1.g00020.1.am.mk, Zpz_sc00350.1.g00060.1.am.mk, Zpz_sc02824.1.g00090.1.sm.mk, Zpz_sc00410.1.g00150.1.sm.mk, Zpz_sc01084.1.g00120.1.sm.mkhc, Zpz_sc00004.1.g00970.1.sm.mk, Zpz_sc00363.1.g00380.1.sm.mkhc, Zpz_sc00026.1.g00460.1.sm.mkhc, Zpz_sc03937.1.g00020.1.am.mkhc, Zpz_sc00200.1.g00500.1.am.mk, Zpz_sc00062.1.g00650.1.sm.mk, Zpz_sc00560.1.g00200.1.am.mk, Zpz_sc02677.1.g00060.1.sm.mkhc, Zpz_sc00013.1.g00390.1.sm.mkhc, Zpz_sc02344.1.g00070.1.am.mkhc, Zpz_sc00267.1.g00250.1.am.mk, Zpz_sc03228.1.g00070.1.am.mk, Zpz_sc01482.1.g00020.1.sm.mkhc, Zpz_sc00399.1.g00140.1.sm.mkhc, Zpz_sc01182.1.g00170.1.am.mk, Zpz_sc00271.1.g00100.1.sm.mk, Zpz_sc00095.1.g00460.1.sm.mkhc,
Zpz_sc01930.1.g00160.1.am.mk, Zpz_sc00035.1.g00730.1.sm.mk, Zpz_sc00358.1.g00360.1.am.mk, Zpz_sc01843.1.g00110.1.am.mk, Zpz_sc01154.1.g00080.1.am.mk, Zpz_sc02185.1.g00030.1.sm.mkhc, Zpz_sc01229.1.g00140.1.am.mk, Zpz_sc00938.1.g00130.1.sm.mkhc, Zpz_sc00391.1.g00290.1.sm.mkhc, Zpz_sc00111.1.g00590.1.am.mkhc, Zpz_sc00097.1.g00060.1.sm.mk, Zpz_sc03449.1.g00050.1.sm.mkhc, Zpz_sc01154.1.g00070.1.am.mk, Zpz_sc02493.1.g00090.1.sm.mkhc, Zpz_sc00220.1.g00120.1.am.mk, Zpz_sc00080.1.g00260.1.am.mk, Zpz_sc00688.1.g00130.1.sm.mkhc, Zpz_sc00533.1.g00230.1.sm.mk, Zpz_sc03460.1.g00030.1.sm.mkhc, Zpz_sc00349.1.g00110.1.sm.mkhc, Zpz_sc00258.1.g00160.1.sm.mkhc, Zpz_sc00735.1.g00260.1.am.mk, Zpz_sc01038.1.g00150.1.sm.mk, Zpz_sc03643.1.g00060.1.sm.mk, Zpz_sc00660.1.g00220.1.am.mk,
Zpz_sc02102.1.g00050.1.sm.mk, Zpz_sc02865.1.g00080.1.sm.mkhc, Zpz_sc01509.1.g00070.1.sm.mkhc, Zpz_sc00657.1.g00060.1.am.mk, Zpz_sc00073.1.g00040.1.am.mkhc, Zpz_sc00057.1.g00420.1.sm.mkhc, Zpz_sc00936.1.g00110.1.sm.mkhc, Zpz_sc00127.1.g00200.1.sm.mkhc, Zpz_sc00026.1.g01170.1.sm.mkhc, Zpz_sc02185.1.g00040.1.sm.mkhc, Zpz_sc00219.1.g00120.1.am.mk, Zpz_sc01108.1.g00080.1.sm.mk, Zpz_sc00146.1.g00580.1.sm.mkhc, Zpz_sc00915.1.g00010.1.am.mk, Zpz_sc02319.1.g00080.1.am.mk, Zpz_sc01460.1.g00090.1.am.mkhc, Zpz_sc03830.1.g00040.1.sm.mkhc, Zpz_sc00690.1.g00260.1.sm.mk, Zpz_sc01989.1.g00010.1.sm.mk, Zpz_sc03624.1.g00040.1.sm.mkhc, Zpz_sc02144.1.g00080.1.am.mk, Zpz_sc00558.1.g00040.1.am.mk, Zpz_sc02593.1.g00130.1.sm.mk, Zpz_sc00005.1.g00420.1.am.mk, Zpz_sc03454.1.g00060.1.sm.mk,
Zpz_sc00468.1.g00110.1.sm.mkhc, Zpz_sc00584.1.g00180.1.am.mk, Zpz_sc02009.1.g00020.1.sm.mkhc, Zpz_sc00145.1.g00330.1.sm.mk, Zpz_sc00483.1.g00290.1.sm.mkhc, Zpz_sc00745.1.g00070.1.sm.mk, Zpz_sc00537.1.g00220.1.am.mkhc, Zpz_sc00546.1.g00040.1.am.mkhc, Zpz_sc00999.1.g00200.1.sm.mkhc, Zpz_sc01559.1.g00190.1.sm.mkhc, Zpz_sc00279.1.g00110.1.sm.mkhc, Zpz_sc00001.1.g01290.1.am.mk, Zpz_sc00666.1.g00210.1.sm.mkhc, Zpz_sc00767.1.g00050.1.sm.mkhc, Zpz_sc02864.1.g00080.1.am.mkhc, Zpz_sc01733.1.g00100.1.sm.mk, Zpz_sc00171.1.g00310.1.sm.mkhc, Zpz_sc02443.1.g00070.1.am.mk, Zpz_sc00661.1.g00320.1.sm.mk, Zpz_sc01465.1.g00100.1.sm.mkhc, Zpz_sc01257.1.g00060.1.am.mk, Zpz_sc00018.1.g00820.1.sm.mkhc, Zpz_sc00990.1.g00110.1.sm.mk, Zpz_sc00046.1.g00610.1.sm.mkhc, Zpz_sc00274.1.g00080.1.sm.mkhc,
Zpz_sc00876.1.g00020.1.sm.mkhc, Zpz_sc02100.1.g00120.1.am.mk, Zpz_sc01822.1.g00020.1.am.mk, Zpz_sc00232.1.g00470.1.sm.mk, Zpz_sc01087.1.g00040.1.es.mkhc, Zpz_sc00673.1.g00130.1.sm.mk, Zpz_sc00269.1.g00180.1.am.mkhc, Zpz_sc00341.1.g00210.1.sm.mkhc, Zpz_sc00529.1.g00160.1.am.mk, Zpz_sc01146.1.g00220.1.am.mk, Zpz_sc01879.1.g00210.1.sm.mk, Zpz_sc00732.1.g00110.1.sm.mkhc, Zpz_sc00004.1.g00720.1.sm.mkhc, Zpz_sc00171.1.g00570.1.am.mk, Zpz_sc02692.1.g00040.1.am.mk, Zpz_sc00155.1.g00340.1.am.mk, Zpz_sc01093.1.g00030.1.am.mk, Zpz_sc00219.1.g00300.1.am.mk, Zpz_sc01915.1.g00120.1.am.mk, Zpz_sc00706.1.g00200.1.sm.mk, Zpz_sc01619.1.g00150.1.am.mk, Zpz_sc04585.1.g00030.1.am.mk, Zpz_sc02139.1.g00010.1.am.mk, Zpz_sc00851.1.g00170.1.sm.mk, Zpz_sc00733.1.g00250.1.am.mk,
Zpz_sc00029.1.g00270.1.sm.mkhc, Zpz_sc00412.1.g00130.1.am.mk, Zpz_sc03286.1.g00030.1.am.mk, Zpz_sc02804.1.g00030.1.sm.mk, Zpz_sc01598.1.g00170.1.am.mk, Zpz_sc01489.1.g00190.1.am.mk, Zpz_sc02016.1.g00190.1.sm.mk, Zpz_sc00591.1.g00130.1.sm.mkhc, Zpz_sc00013.1.g00090.1.am.mkhc, Zpz_sc03290.1.g00020.1.am.mkhc, Zpz_sc01914.1.g00160.1.sm.mkhc, Zpz_sc01276.1.g00210.1.am.mk, Zpz_sc02394.1.g00050.1.sm.mkhc, Zpz_sc01789.1.g00020.1.am.mk, Zpz_sc00194.1.g00260.1.sm.mk, Zpz_sc01562.1.g00130.1.sm.mk, Zpz_sc03617.1.g00050.1.sm.mkhc, Zpz_sc03640.1.g00040.1.sm.mk, Zpz_sc01161.1.g00160.1.sm.mkhc, Zpz_sc00045.1.g00460.1.sm.mk, Zpz_sc00018.1.g00390.1.sm.mkhc, Zpz_sc01880.1.g00090.1.sm.mk, Zpz_sc00385.1.g00090.1.am.mkhc, Zpz_sc00022.1.g00390.1.am.mkhc, Zpz_sc00412.1.g00250.1.am.mkhc,
Zpz_sc01888.1.g00090.1.sm.mkhc, Zpz_sc00466.1.g00020.1.sm.mkhc, Zpz_sc02845.1.g00020.1.am.mkhc, Zpz_sc00241.1.g00120.1.am.mk, Zpz_sc01559.1.g00200.1.am.mk, Zpz_sc01115.1.g00190.1.sm.mkhc, Zpz_sc02688.1.g00060.1.am.mk, Zpz_sc02834.1.g00070.1.sm.mkhc, Zpz_sc00234.1.g00320.1.sm.mkhc, Zpz_sc00004.1.g00180.1.sm.mk, Zpz_sc01087.1.g00120.1.sm.mkhc, Zpz_sc02666.1.g00120.1.sm.mk, Zpz_sc03937.1.g00010.1.am.mk, Zpz_sc02716.1.g00080.1.sm.mk, Zpz_sc00143.1.g00060.1.sm.mkhc, Zpz_sc04422.1.g00030.1.am.mk, Zpz_sc00745.1.g00090.1.sm.mk, Zpz_sc00915.1.g00190.1.sm.mkhc, Zpz_sc00443.1.g00360.1.am.mk, Zpz_sc00532.1.g00060.1.am.mk, Zpz_sc00532.1.g00050.1.am.mk, Zpz_sc00052.1.g00320.1.am.mk, Zpz_sc02763.1.g00090.1.sm.mk, Zpz_sc01254.1.g00130.1.sm.mk, Zpz_sc00017.1.g00850.1.sm.mkhc,
Zpz_sc01879.1.g00180.1.sm.mkhc, Zpz_sc01080.1.g00040.1.sm.mk, Zpz_sc00007.1.g01450.1.sm.mkhc, Zpz_sc01568.1.g00140.1.sm.mkhc, Zpz_sc02099.1.g00080.1.am.mkhc, Zpz_sc00763.1.g00190.1.sm.mk, Zpz_sc01827.1.g00130.1.sm.mk, Zpz_sc02144.1.g00170.1.sm.mkhc, Zpz_sc00164.1.g00420.1.am.mkhc, Zpz_sc00368.1.g00330.1.am.mk, Zpz_sc01842.1.g00050.1.sm.mk, Zpz_sc00638.1.g00210.1.am.mkhc, Zpz_sc00115.1.g00250.1.sm.mkhc, Zpz_sc01915.1.g00010.1.sm.mkhc, Zpz_sc00313.1.g00290.1.sm.mkhc, Zpz_sc00700.1.g00140.1.am.mkhc, Zpz_sc03207.1.g00010.1.am.mk, Zpz_sc01150.1.g00100.1.am.mk, Zpz_sc02252.1.g00100.1.sm.mk, Zpz_sc00857.1.g00130.1.am.mkhc, Zpz_sc03925.1.g00020.1.am.mk, Zpz_sc03703.1.g00030.1.sm.mkhc, Zpz_sc03683.1.g00040.1.sm.mkhc, Zpz_sc01782.1.g00020.1.am.mk, Zpz_sc00143.1.g00160.1.sm.mk,
Zpz_sc02622.1.g00020.1.sm.mkhc, Zpz_sc00707.1.g00030.1.am.mk, Zpz_sc01065.1.g00030.1.am.mk, Zpz_sc00532.1.g00220.1.am.mkhc, Zpz_sc01712.1.g00040.1.am.mk, Zpz_sc01478.1.g00010.1.sm.mkhc, Zpz_sc01128.1.g00290.1.am.mk, Zpz_sc01466.1.g00030.1.am.mk, Zpz_sc02133.1.g00090.1.sm.mkhc, Zpz_sc01559.1.g00240.1.am.mk, Zpz_sc01979.1.g00050.1.sm.mk, Zpz_sc03393.1.g00010.1.am.mk, Zpz_sc01713.1.g00050.1.am.mk, Zpz_sc00911.1.g00140.1.sm.mkhc, Zpz_sc02717.1.g00090.1.sm.mkhc, Zpz_sc00699.1.g00390.1.am.mkhc, Zpz_sc02402.1.g00040.1.sm.mkhc, Zpz_sc02477.1.g00050.1.sm.mkhc, Zpz_sc02125.1.g00100.1.sm.mk, Zpz_sc00890.1.g00210.1.sm.mk, Zpz_sc02581.1.g00080.1.am.mk, Zpz_sc00563.1.g00090.1.am.mk, Zpz_sc01681.1.g00010.1.sm.mkhc, Zpz_sc01822.1.g00030.1.am.mk, Zpz_sc01221.1.g00100.1.sm.mkhc,
Zpz_sc01729.1.g00130.1.am.mk, Zpz_sc00341.1.g00370.1.am.mk, Zpz_sc00210.1.g00410.1.am.mk, Zpz_sc01486.1.g00070.1.am.mk, Zpz_sc01784.1.g00110.1.am.mk, Zpz_sc00891.1.g00090.1.am.mk, Zpz_sc00633.1.g00230.1.sm.mk, Zpz_sc01460.1.g00100.1.am.mk, Zpz_sc00161.1.g00550.1.am.mk, Zpz_sc01692.1.g00010.1.sm.mk, Zpz_sc00733.1.g00030.1.am.mkhc, Zpz_sc00115.1.g00470.1.sm.mk, Zpz_sc01504.1.g00050.1.am.mk, Zpz_sc02272.1.g00070.1.am.mk, Zpz_sc01888.1.g00080.1.am.mk, Zpz_sc00695.1.g00250.1.am.mk, Zpz_sc01288.1.g00030.1.sm.mk, Zpz_sc00095.1.g00230.1.am.mk, Zpz_sc00761.1.g00240.1.sm.mk, Zpz_sc00547.1.g00020.1.am.mk, Zpz_sc04369.1.g00010.1.sm.mk, Zpz_sc02588.1.g00040.1.sm.mk, Zpz_sc00673.1.g00190.1.sm.mk, Zpz_sc00146.1.g00110.1.sm.mkhc, Zpz_sc00115.1.g00270.1.am.mk,
Zpz_sc00927.1.g00070.1.am.mk, Zpz_sc00970.1.g00040.1.am.mk, Zpz_sc03229.1.g00040.1.sm.mkhc, Zpz_sc00026.1.g00490.1.am.mkhc, Zpz_sc00275.1.g00300.1.sm.mkhc, Zpz_sc00062.1.g00510.1.am.mk, Zpz_sc01907.1.g00010.1.sm.mkhc, Zpz_sc00227.1.g00400.1.sm.mkhc, Zpz_sc03621.1.g00050.1.sm.mk, Zpz_sc02865.1.g00100.1.am.mk, Zpz_sc00095.1.g00220.1.am.mk, Zpz_sc02531.1.g00070.1.sm.mkhc, Zpz_sc01070.1.g00150.1.sm.mkhc, Zpz_sc04475.1.g00040.1.am.mk, Zpz_sc03430.1.g00030.1.sm.mkhc, Zpz_sc00679.1.g00130.1.am.mkhc, Zpz_sc03412.1.g00010.1.am.mk, Zpz_sc01162.1.g00050.1.am.mkhc, Zpz_sc00318.1.g00040.1.am.mk, Zpz_sc03810.1.g00040.1.sm.mk, Zpz_sc03228.1.g00080.1.am.mk, Zpz_sc04606.1.g00040.1.am.mk, Zpz_sc00147.1.g00110.1.am.mk, Zpz_sc00598.1.g00250.1.sm.mkhc, Zpz_sc00161.1.g00470.1.sm.mkhc,
Zpz_sc00338.1.g00170.1.sm.mkhc, Zpz_sc00851.1.g00240.1.sm.mkhc, Zpz_sc04718.1.g00020.1.am.mk, Zpz_sc00026.1.g00820.1.am.mkhc, Zpz_sc00445.1.g00070.1.sm.mkhc, Zpz_sc02180.1.g00050.1.sm.mkhc, Zpz_sc00452.1.g00290.1.sm.mk, Zpz_sc01825.1.g00100.1.am.mkhc, Zpz_sc00658.1.g00180.1.sm.mk, Zpz_sc01803.1.g00030.1.sm.mkhc, Zpz_sc04280.1.g00070.1.sm.mk, Zpz_sc02867.1.g00040.1.sm.mk, Zpz_sc01848.1.g00010.1.am.mk, Zpz_sc00227.1.g00510.1.sm.mk, Zpz_sc00821.1.g00100.1.am.mkhc, Zpz_sc01106.1.g00060.1.am.mk, Zpz_sc03751.1.g00010.1.am.mk, Zpz_sc03463.1.g00060.1.am.mk, Zpz_sc03461.1.g00040.1.am.mk, Zpz_sc01081.1.g00240.1.am.mkhc, Zpz_sc00980.1.g00100.1.am.mkhc, Zpz_sc04692.1.g00010.1.sm.mkhc, Zpz_sc01308.1.g00110.1.sm.mkhc, Zpz_sc01115.1.g00010.1.sm.mkhc, Zpz_sc00077.1.g00850.1.sm.mkhc,
Zpz_sc00670.1.g00050.1.sm.mkhc, Zpz_sc01081.1.g00070.1.sm.mkhc, Zpz_sc02676.1.g00130.1.sm.mkhc, Zpz_sc02630.1.g00010.1.sm.mkhc, Zpz_sc00180.1.g00420.1.sm.mk, Zpz_sc00173.1.g00150.1.am.mk, Zpz_sc01163.1.g00160.1.sm.mkhc, Zpz_sc03603.1.g00050.1.sm.mkhc, Zpz_sc00004.1.g00800.1.am.mk, Zpz_sc04512.1.g00010.1.sm.mkhc, Zpz_sc02442.1.g00090.1.sm.mkhc, Zpz_sc00020.1.g01210.1.am.mk, Zpz_sc00982.1.g00060.1.sm.mk, Zpz_sc02047.1.g00030.1.sm.mkhc, Zpz_sc03580.1.g00080.1.sm.mkhc, Zpz_sc01202.1.g00120.1.sm.mk, Zpz_sc00732.1.g00120.1.am.mk, Zpz_sc02770.1.g00040.1.am.mk, Zpz_sc00756.1.g00140.1.sm.mkhc, Zpz_sc00069.1.g00200.1.sm.mkhc, Zpz_sc04050.1.g00040.1.am.mk, Zpz_sc01084.1.g00070.1.am.mk, Zpz_sc00355.1.g00270.1.sm.mkhc, Zpz_sc00896.1.g00130.1.sm.mk, Zpz_sc00462.1.g00100.1.sm.mkhc,
Zpz_sc00097.1.g00500.1.sm.mkhc, Zpz_sc01790.1.g00080.1.am.mk, Zpz_sc00707.1.g00150.1.sm.mkhc, Zpz_sc00001.1.g03050.1.am.mk, Zpz_sc01257.1.g00200.1.sm.mkhc, Zpz_sc01652.1.g00090.1.am.mkhc, Zpz_sc00109.1.g00700.1.am.mk, Zpz_sc00090.1.g00080.1.am.mk, Zpz_sc00285.1.g00180.1.sm.mk, Zpz_sc00726.1.g00100.1.sm.mkhc, Zpz_sc00381.1.g00040.1.sm.mkhc, Zpz_sc01484.1.g00020.1.am.mkhc, Zpz_sc00772.1.g00140.1.am.mkhc, Zpz_sc00079.1.g00350.1.sm.mk, Zpz_sc00230.1.g00060.1.sm.mk

Regulon: Zpz_sc02084.1.g00140.1.sm.mk targets
